Organism: Homo sapiens

Components:
- AP3B1 (AP-3 complex subunit beta-1, UniProt O00203)
- AP3D1 (AP-3 complex subunit delta-1, UniProt O14617)
- AP3M2 (AP-3 complex subunit mu-2, UniProt P53677)
- AP3S2 (AP-3 complex subunit sigma-2, UniProt P59780)
- AP3B2 (AP-3 complex subunit beta-2, UniProt Q13367)
- AP3S1 (AP-3 complex subunit sigma-1, UniProt Q92572)
- RNF167 (E3 ubiquitin-protein ligase RNF167, UniProt Q9H6Y7)
- EPB41L3 (Band 4.1-like protein 3, UniProt Q9Y2J2)
- AP3M1 (AP-3 complex subunit mu-1, UniProt Q9Y2T2)

hu.MAP: huMAP3_15082.1
Evidence: machine learning method evidence used in automatic assertion (ECO:0008004)

Complex: Predicted complex AP3B1-AP3B2-AP3D1-AP3M1 and others
Complex Portal accession: CPX-22721